NAD Metabolism in Kitasatospora setae KM 6054
Subsystem of EMBL GEMs Kitasatospora setae KM 6054, a genome-scale metabolic model of Kitasatospora setae KM 6054. It holds 4 reactions and 4 genes.
The model file names no subsystems; reactions are grouped by the subsystem or pathway that their identifiers have in BiGG, VMH, KEGG or MetaCyc, so a group may be only a fragment of its pathway.

1. Nicotinate-mononucleotide adenylyltransferase (NADS2), EC 6.3.5.1
   ATP + Deamino-NAD+ + L-Glutamine + H2O => AMP + L-Glutamate + H+ + Nicotinamide adenine dinucleotide + Diphosphate  (cytosol)
   Genes: WP_014135481.1 or WP_014140324.1

2. Nicotinamide ribonucleotide phosphohydrolase (NMNHYD), EC 3.1.3.5
   H2O + NMN => Phosphate + N Ribosylnicotinamide C11H15N2O5  (cytosol)
   Genes: WP_014133729.1 or WP_014140526.1

3. Nicotinate D-ribonucleotide synthase (ATP) (NICRNS), EC 2.7.1.173
   ATP + Nicotinate D-ribonucleoside => ADP + H+ + Nicotinate D-ribonucleotide  (cytosol)
   Genes: WP_014140526.1

4. 5'-nucleotidase (NT5C), EC 3.1.3.5
   H2O + Nicotinate D-ribonucleotide => Phosphate + Nicotinate D-ribonucleoside  (cytosol)
   Genes: WP_014133729.1

Genes: WP_014135481.1, WP_014140324.1, WP_014140526.1, WP_014133729.1